Alpha-ribazole biosynthesis in Sphingomonas zeae

Class: Nucleoside biosynthesis. Proteins placed by automatic annotation (unreviewed entries).

Sub-pathway: alpha-ribazole from 5,6-dimethylbenzimidazole
Step 1 of 2: nicotinate-nucleotide--dimethylbenzimidazole phosphoribosyltransferase (EC 2.4.2.21). Genes: cobT (HP438_15190, A0A7Y6B7U4)
  5,6-dimethylbenzimidazole + nicotinate beta-D-ribonucleotide = alpha-ribazole 5'-phosphate + nicotinate + H(+) [RHEA:11196]
